Organism: Helianthus annuus
Source: MapMan bin assignment (PLAZA 5.0)

Amino acid transporter (27):
HanXRQChr03g0073001, HanXRQChr03g0077711, HanXRQChr03g0079291, HanXRQChr04g0101641, HanXRQChr04g0101651, HanXRQChr05g0149031, HanXRQChr05g0163621, HanXRQChr08g0232711, HanXRQChr08g0232731, HanXRQChr08g0232921, HanXRQChr08g0235751, HanXRQChr09g0243911, HanXRQChr09g0253871, HanXRQChr09g0253891, HanXRQChr10g0277621, HanXRQChr10g0289131, HanXRQChr10g0293491, HanXRQChr10g0293501, HanXRQChr11g0320261, HanXRQChr11g0334521, HanXRQChr11g0334541, HanXRQChr13g0409221, HanXRQChr14g0431311, HanXRQChr15g0478801, HanXRQChr15g0495631,
HanXRQChr17g0551481, HanXRQChr17g0551491

Amino acid transporter (18):
HanXRQChr02g0046481, HanXRQChr04g0104231, HanXRQChr06g0175001, HanXRQChr09g0268321, HanXRQChr10g0298281, HanXRQChr10g0300461, HanXRQChr10g0300531, HanXRQChr12g0366581, HanXRQChr14g0450951, HanXRQChr15g0474661, HanXRQChr15g0474671, HanXRQChr15g0474681, HanXRQChr15g0487031, HanXRQChr16g0525231, HanXRQChr16g0529581, HanXRQChr17g0549581, HanXRQChr17g0549591, HanXRQChr17g0558661

Proline transporter (6):
HanXRQChr04g0107621, HanXRQChr08g0222211, HanXRQChr08g0235241, HanXRQChr08g0235251, HanXRQChr12g0369411, HanXRQChr14g0458871

Amino acid transporter (3):
HanXRQChr14g0442901, HanXRQChr15g0476441, HanXRQChr17g0543951

Auxin transporter (7):
HanXRQChr01g0007001, HanXRQChr04g0122441, HanXRQChr06g0182281, HanXRQChr07g0202531, HanXRQChr13g0406301, HanXRQChr15g0496211, HanXRQChr17g0553891

Gamma-aminobutyric acid transporter (7):
HanXRQChr13g0396911, HanXRQChr07g0191071, HanXRQChr04g0107601, HanXRQChr13g0396901, HanXRQChr04g0113631, HanXRQChr09g0256291, HanXRQChr03g0080201

Transporter (28):
HanXRQChr09g0251631, HanXRQChr09g0265251, HanXRQChr08g0218621, HanXRQChr15g0473291, HanXRQChr12g0365121, HanXRQChr17g0545581, HanXRQChr17g0535941, HanXRQChr01g0023291, HanXRQChr09g0265271, HanXRQChr08g0226361, HanXRQChr09g0259471, HanXRQChr10g0289381, HanXRQChr10g0292581, HanXRQChr08g0218601, HanXRQChr09g0251671, HanXRQChr15g0489861, HanXRQChr14g0456651, HanXRQChr04g0098311, HanXRQChr08g0234321, HanXRQChr02g0058141, HanXRQChr09g0265261, HanXRQChr01g0001211, HanXRQChr15g0464921, HanXRQChr05g0156801, HanXRQChr01g0017791,
HanXRQChr08g0218631, HanXRQChr09g0251641, HanXRQChr07g0195041

MapMan bin: Solute transport > carrier-mediated transport > APC superfamily > AAAP family
Identifier: 24.2.3.4
Parent bin: Solute transport > carrier-mediated transport > APC superfamily
Child terms with annotated genes: Solute transport > carrier-mediated transport > APC superfamily > AAAP family > amino acid transporter (AAP) (27); Solute transport > carrier-mediated transport > APC superfamily > AAAP family > amino acid transporter (LHT) (18); Solute transport > carrier-mediated transport > APC superfamily > AAAP family > proline transporter (ProT) (6); Solute transport > carrier-mediated transport > APC superfamily > AAAP family > amino acid transporter (ANT) (3); Solute transport > carrier-mediated transport > APC superfamily > AAAP family > auxin transporter (AUX/LAX) (7); Solute transport > carrier-mediated transport > APC superfamily > AAAP family > gamma-aminobutyric acid transporter (GAT) (7); Solute transport > carrier-mediated transport > APC superfamily > AAAP family > solute transporter (AAAP) (28)
